Organism: Mus musculus (translated from human by orthology)
Evidence: text mining, prediction, high-throughput screens or automatic expansion of pathway diagrams; not curated as such by hand

Text-mined or predicted regulation:
- Nr1h4 (Bile acid receptor) induces transcription of [this gene product] [ExTRI; PMID 16819395]
- Transcription factors without a cited paper, each regulates transcription of [this gene product]: Ascl1, Atf3, Cdx2, Esrra, Fosl1, Fosl2, Foxm1, Hoxb13, Runx2, Tfap4, Znf750 [ReMap, DoRothEA confidence D]; Cebpa, Ctcf, Egr1, Gata3, Mitf, Stat1, Tfap2c [PAZAR, DoRothEA confidence D]; Cebpb, Jun, Jund, Tal1 [ENCODE-distal, ReMap, DoRothEA confidence D]; E2f6, Ep300, Hdac2, Junb, Mafk, Max, Myc, Spi1 [ENCODE-distal]; Esr1, Hnf4a [PAZAR, ReMap, DoRothEA confidence B]; Fos, Foxa1 [ENCODE-distal, PAZAR, ReMap, DoRothEA confidence B]; Gata2 [ENCODE-distal, PAZAR, DoRothEA confidence D]; Grhl2 [HOCOMOCO, JASPAR, ReMap, DoRothEA confidence C]; Hnf4g, Tcf4 [ARACNe-GTEx, ReMap, DoRothEA confidence C]

Target: Atp8b1
Identifier: Q148W0
Protein name: Phospholipid-transporting ATPase IC